Thymidylate biosynthesis in Desulforapulum autotrophicum HRM2

Genome GCF_000020365.1 (Thermodesulfobacteriota); 3 of 7 orthologous groups present.

- NrdD, Anaerobic ribonucleoside-triphosphate reductase (COG1328; EC 1.1.98.6): HRM2_RS02395 (WP_012662848.1, 696 aa)
- ThyX, Thymidylate synthase, FAD-dependent (COG1351; EC 2.1.1.148): HRM2_RS09000 (WP_015903693.1, 221 aa)
- Tmk, Thymidylate kinase (COG0125; EC 2.7.4.9): HRM2_RS13245 (WP_015904532.1, 227 aa)
Not found in this genome: Dcd (COG0717), Dut (COG0756), Dut2 (COG4508), ThyA (COG0207)
